LPS core biosynthesis in Flavimaricola marinus

Class: Bacterial outer membrane biogenesis. Proteins placed by automatic annotation (unreviewed entries).

Member: lipid IVA 3-deoxy-D-manno-octulosonic acid transferase (EC 2.4.99.12). Genes: waaA_1 (LOM8899_01908, A0A238LDS6), waaA_2 (LOM8899_02467, A0A238LH79)
  lipid IVA (E. coli) + CMP-3-deoxy-beta-D-manno-octulosonate = alpha-Kdo-(2->6)-lipid IVA (E. coli) + CMP + H(+) [RHEA:28066]
